ROS detoxification in Lysinibacillus sphaericus OT4b25
Subsystem of AGORA2 Lysinibacillus sphaericus OT4b25, a genome-scale metabolic model of Lysinibacillus sphaericus OT4b25, version 2.01. It holds 3 reactions and 11 genes.
Reactions are grouped by the subsystem they have in other AGORA2 strains.

1. Superoxide Dismutase (SPODM), EC 1.15.1.1
   2 H+ + 2 superoxide => Hydrogen peroxide + O2  (cytoplasm)
   Genes: Lysinibacillus_sphaericus_OT4b25__.RAST.CDS.2227 or Lysinibacillus_sphaericus_OT4b25__.RAST.CDS.301

2. hydrogen peroxide reductase (thioredoxin) (THIORDXi), EC 1.11.1.7
   Hydrogen peroxide + Reduced thioredoxin => 2 H2O + Oxidized thioredoxin  (cytoplasm)
   Genes: Lysinibacillus_sphaericus_OT4b25__.RAST.CDS.1195 or Lysinibacillus_sphaericus_OT4b25__.RAST.CDS.1815 or Lysinibacillus_sphaericus_OT4b25__.RAST.CDS.2209 or Lysinibacillus_sphaericus_OT4b25__.RAST.CDS.1500 or Lysinibacillus_sphaericus_OT4b25__.RAST.CDS.1493

3. Hydrogen-Peroxide:Hydrogen-Peroxide Oxidoreductase Ec:1.11.1.6 (r0010)
   2 Hydrogen peroxide => 2 H2O + O2  (cytoplasm)
   Genes: Lysinibacillus_sphaericus_OT4b25__.RAST.CDS.1315 or Lysinibacillus_sphaericus_OT4b25__.RAST.CDS.402 or Lysinibacillus_sphaericus_OT4b25__.RAST.CDS.1119 or Lysinibacillus_sphaericus_OT4b25__.RAST.CDS.4575